# Apoptosis - Siniperca chuatsi (mandarin fish)
KEGG pathway schu04210
Organism: Siniperca chuatsi (mandarin fish) (Eukaryotes > Animals > Fishes > other Teleostei)
Derived from the reference map by orthology, which does not show that the pathway is active here.
Class: Cellular Processes > Cell growth and death

Apoptosis is a genetically programmed process for the elimination of damaged or redundant cells by activation of caspases (aspartate-specific cysteine proteases). The onset of apoptosis is controlled by numerous interrelating processes. The 'extrinsic' pathway involves stimulation of members of the tumor necrosis factor (TNF) receptor subfamily, such as TNFRI, CD95/Fas or TRAILR (death receptors), located at the cell surface, by their specific ligands, such as TNF-alpha, FasL or TRAIL, respectively. The 'intrinsic' pathway is activated mainly by non-receptor stimuli, such as DNA damage, ER stress, metabolic stress, UV radiation or growth-factor deprivation. The central event in the 'intrinsic' pathway is the mitochondrial outer membrane permeabilization (MOMP), which leads to the release of cytochrome c. These two pathways converge at the level of effector caspases, such as caspase-3 and caspase-7. The third major pathway is initiated by the constituents of cytotoxic granules (e.g. Perforin and Granzyme B) that are released by CTLs (cytotoxic T-cells) and NK (natural killer) cells. Granzyme B, similarly to the caspases, cleaves its substrates after aspartic acid residues, suggesting that this protease has the ability to activate members of the caspase family directly. It is the balance between the pro-apoptotic and anti-apoptotic signals that eventually determines whether cells will undergo apoptosis, survive or proliferate. TNF family of ligands activates anti-apoptotic or cell-survival signals as well as apoptotic signals. NGF and Interleukin-3 promotes the survival, proliferation and differentiation of neurons or hematopoietic cells, respectively. Withdrawal of these growth factors leads to cell death, as described above.

## Interactions and regulation (reference wiring, genes placed by orthology)
- tnfsf10/122861996 [TNFSF10] activates hdr/122865611 [TNFRSF10A_B].
- hdr/122865611 [TNFRSF10A_B] activates fadd.
- fadd activates casp10/casp8/122886613 [CASP8].
- casp10/casp8/122886613 [CASP8] activates 122873225 [CASP6], casp3a/122879777 [CASP3], casp7/122865138 [CASP7]/122865510 [CASP7] and bida.
- 122873225 [CASP6] inhibits lmnb1 group (lmnb1, lmnl3, lmnb2, 122864990 [LMNA], 122881712 [LMNA]) and actb1/122876781 [ACTB_G1].
- casp7/122865138 [CASP7]/122865510 [CASP7] inhibits parp1 group (parp1, parp2, parp4, parp3) and actb1/122876781 [ACTB_G1].
- casp3a/122879777 [CASP3] inhibits sptan1, parp1 group, dffa and actb1/122876781 [ACTB_G1].
- faslg/cd40lg activates fas.
- fas activates fadd and daxx.
- daxx activates map3k5/si:ch211-1i11.3.
- map3k5/si:ch211-1i11.3 activates mapk10 group (mapk10, mapk8b, mapk9, mapk8a) by phosphorylation.
- mapk10 group inhibits bcl2l1/122887336 [BCL2L1] and bcl2b/122866503 [BCL2] by phosphorylation.
- mapk10 group activates bida.
- mapk10 group activates badb, june/jun/122887568 [JUN] and fosaa/fosab/si:ch211-153j24.3 by phosphorylation.
- badb inhibits bcl2b/122866503 [BCL2].
- bcl2b/122866503 [BCL2] inhibits 122862992 [BAX]/122868367 [BAX]/zgc:153993.
- bcl2l1/122887336 [BCL2L1] inhibits 122862992 [BAX]/122868367 [BAX]/zgc:153993.
- fosaa/fosab/si:ch211-153j24.3 induces expression of tp53, fas, faslg/cd40lg and bcl2l11.
- june/jun/122887568 [JUN] induces expression of tp53, fas, faslg/cd40lg and bcl2l11.
- 122885376 [CFLAR] inhibits casp10/casp8/122886613 [CASP8].
- The complex of traf2b/traf2a/122865536 [TRAF2] + ern1/ern2 activates map3k5/si:ch211-1i11.3.
- eif2ak3 activates eif2s1b by phosphorylation.
- eif2s1b activates atf4a.
- atf4a induces expression of ddit3.
- ddit3 indirectly inhibits bcl2l1/122887336 [BCL2L1] and bcl2b/122866503 [BCL2].
- Calcium cation activates capn1 group (capn1, capn8, 122861757 [CAPN1], 122872851 [CAPN1], 122884012 [CAPN1], 122872850 [CAPN2], 122884013 [CAPN2]).
- 122877958 [GZMB] group (122877958 [GZMB], 122877959 [GZMB], 122877960 [GZMB], 122886112 [GZMB]) inhibits tuba1c group (tuba1c, tuba1a, tuba5, 122862820 [TUBA], 122871760 [TUBA], 122871820 [TUBA], 122871822 [TUBA], 122882531 [TUBA], 122883693 [TUBA], 122886126 [TUBA], 122886127 [TUBA], 122886128 [TUBA]), mcl1b, lmnb1 group, parp1 group and dffa.
- 122877958 [GZMB] group activates casp3a/122879777 [CASP3], casp7/122865138 [CASP7]/122865510 [CASP7], casp10/casp8/122886613 [CASP8] and bida.
- tnfa activates tnfrsf1a/si:ch211-112c15.8.
- tnfrsf1a/si:ch211-112c15.8 activates the complex of fadd + tradd and the complex of traf2b/traf2a/122865536 [TRAF2] + ripk1l + tradd.
- The complex of fadd + tradd activates casp10/casp8/122886613 [CASP8].
- traf2b/traf2a/122865536 [TRAF2] activates 122866149 [DAB2IP]/122875992 [DAB2IP] and map3k14b/map3k14a.
- 122866149 [DAB2IP]/122875992 [DAB2IP] activates map3k5/si:ch211-1i11.3.
- map3k14b/map3k14a activates ikbkb group (ikbkb, ikbkg, 122868207 [IKBKA], 122884588 [IKBKA]) by phosphorylation.
- ikbkb group activates nfkbiab/nfkbiaa by phosphorylation.
- nfkbiab/nfkbiaa dissociates from nfkb1/rela.
- nfkb1/rela induces expression of ptpn13, 122885376 [CFLAR], birc2 group (birc2, xiap, birc5a, birc5b), gadd45gb.1 group (gadd45gb.1, gadd45ga, gadd45ab, gadd45aa, 122861943 [GADD45], 122865551 [GADD45], 122877856 [GADD45]), traf2b/traf2a/122865536 [TRAF2] and bcl2l1/122887336 [BCL2L1].
- The complex of casp2 + pidd1 activates bida.
- ctsbb group (ctsbb, ctsba, ctsc, ctsd, ctsf, ctsh, ctsk, ctsl.1, ctsla, cts12, ctso, ctss2.1, ctsz, 122877551 [CTSH], 122864988 [CTSK], 122864987 [CTSS], 122887172 [CTSZ]) inhibits bcl2l1/122887336 [BCL2L1], bcl2b/122866503 [BCL2] and birc2 group.
- ctsbb group activates bida.
- birc2 group inhibits casp9, casp3a/122879777 [CASP3] and casp7/122865138 [CASP7]/122865510 [CASP7].
- casp9 inhibits parp1 group.
- casp9 activates 122873225 [CASP6], casp3a/122879777 [CASP3] and casp7/122865138 [CASP7]/122865510 [CASP7].
- mcl1b inhibits bcl2l11.
- bcl2l11 inhibits bcl2l1/122887336 [BCL2L1] and bcl2b/122866503 [BCL2].
- bcl2l11 activates 122862992 [BAX]/122868367 [BAX]/zgc:153993.
- diabloa/122879046 [DIABLO] inhibits birc2 group.
- septin4b/septin4a inhibits birc2 group.
- 122861507 [HTRA2] inhibits birc2 group.
- atm activates tp53 by phosphorylation.
- tp53 induces expression of 122862992 [BAX]/122868367 [BAX]/zgc:153993, pidd1, bida, apaf1, fas and hdr/122865611 [TNFRSF10A_B].
- 122884087 [CYC]/122884088 [CYC]/122885212 [CYC] activates casp9.
- 122884087 [CYC]/122884088 [CYC]/122885212 [CYC] binds apaf1.
- apaf1 activates casp9.
- ngfa/ngfb activates ntrk1.
- ntrk1 indirectly activates pik3cb group (pik3cb, pik3cd, pik3r1, pik3r3b, pik3r2, 122870088 [PIK3CA_B_D], 122878181 [PIK3CA_B_D], 122886592 [PIK3CA_B_D], 122876770 [PIK3R1_2_3], 122878127 [PIK3R1_2_3], 122887535 [PIK3R1_2_3]) and kras/122875107 [HRAS].
- kras/122875107 [HRAS] activates raf1a.
- raf1a activates map2k1/map2k2a/map2k2b by phosphorylation.
- map2k1/map2k2a/map2k2b activates mapk1 by phosphorylation.
- mapk1 indirectly induces expression of bcl2b/122866503 [BCL2].
- pik3cb group activates Phosphatidylinositol-3,4,5-trisphosphate.
- Phosphatidylinositol-3,4,5-trisphosphate activates pdpk1b.
- pdpk1b activates akt1 group (akt1, akt3b, akt2, akt3a, 122888423 [AKT]) by phosphorylation.
- akt1 group inhibits badb by phosphorylation.
- akt1 group activates ikbkb group by phosphorylation.

## Genes
- akt1 (122861346): RAC-alpha serine/threonine-protein kinase [K04456; EC 2.7.11.1]
- 122861507: HtrA serine peptidase 2 [K08669; EC 3.4.21.108]
- eif2ak3 (122861600): eukaryotic translation initiation factor 2-alpha kinase 3 [K08860; EC 2.7.11.1]
- 122861757: calpain-1 [K01367; EC 3.4.22.52]
- itpr1b (122861809): inositol 1,4,5-trisphosphate receptor type 1 isoform X1 [K04958]
- ctsl.1 (122861907): cathepsin L.1 [K01365; EC 3.4.22.15]
- 122861943: growth arrest and DNA damage-inducible protein GADD45 beta-like [K04402]
- 122861996: tumor necrosis factor ligand superfamily member 10-like [K04721]
- nfkbiab (122862269): nuclear factor of kappa light polypeptide gene enhancer in B-cells inhibitor, alpha b [K04734]
- fosaa (122862302): proto-oncogene c-Fos isoform X1 [K04379]
- map3k5 (122862735): mitogen-activated protein kinase kinase kinase 5 [K04426; EC 2.7.11.25]
- fosab (122862755): v-fos FBJ murine osteosarcoma viral oncogene homolog Ab [K04379]
- si:ch211-153j24.3 (122862756): proto-oncogene c-Fos [K04379]
- 122862820: tubulin alpha-1B chain-like [K07374]
- 122862992: apoptosis regulator BAX-like isoform X1 [K02159]
- eif2s1b (122863303): eukaryotic translation initiation factor 2 subunit 1b [K03237]
- parp1 (122863309): poly [ADP-ribose] polymerase 1 isoform X1 [K24070; EC 2.4.2.30]
- nfkbiaa (122863348): nuclear factor of kappa light polypeptide gene enhancer in B-cells inhibitor, alpha a [K04734]
- ctsbb (122863530): LOW QUALITY PROTEIN: cathepsin Bb [K01363; EC 3.4.22.1]
- tnfa (122864206): tumor necrosis factor a (TNF superfamily, member 2) [K03156]
- daxx (122864416): death domain-associated protein 6 isoform X1 [K02308]
- 122864987: cathepsin S [K01368; EC 3.4.22.27]
- 122864988: cathepsin K [K01371; EC 3.4.22.38]
- 122864990: lamin A/C [K12641]
- 122865138: caspase 7 [K04397; EC 3.4.22.60]
- sptan1 (122865197): spectrin alpha chain, non-erythrocytic 1 isoform X1 [K06114]
- traf2b (122865199): TNF receptor-associated factor 2 isoform X1 [K03173; EC 2.3.2.27]
- lmnb1 (122865241): lamin-B1 [K07611]
- pik3r1 (122865334): phosphatidylinositol 3-kinase regulatory subunit alpha isoform X1 [K02649]
- ptpn13 (122865433): tyrosine-protein phosphatase non-receptor type 13 isoform X1 [K02374]
- 122865510: caspase 7 [K04397; EC 3.4.22.60]
- 122865536: TNF receptor-associated factor 2 [K03173; EC 2.3.2.27]
- gadd45gb.1 (122865550): growth arrest and DNA-damage-inducible, gamma b, tandem duplicate 1 [K04402]
- 122865551: growth arrest and DNA damage-inducible protein GADD45 gamma-like [K04402]
- 122865611: tumor necrosis factor receptor superfamily member 10A/B [K04722]
- mapk10 (122865666): mitogen-activated protein kinase 10 isoform X1 [K04440; EC 2.7.11.24]
- june (122865896): junE proto-oncogene, AP-1 transcription factor subunit [K04448]
- 122866149: disabled homolog 2-interacting protein [K19901]
- tnfsf10 (122866216): tumor necrosis factor ligand superfamily member 10 [K04721]
- 122866503: apoptosis regulator Bcl-2-like [K02161]
- casp7 (122867206): caspase-7 isoform X1 [K04397; EC 3.4.22.60]
- ctsz (122867420): cathepsin Z [K08568; EC 3.4.18.1]
- mapk8b (122867451): mitogen-activated protein kinase 8 isoform X1 [K04440; EC 2.7.11.24]
- birc5a (122867699): baculoviral IAP repeat-containing protein 5a [K08731]
- map3k14b (122867963): uncharacterized protein LOC122867963 isoform X1 [K04466; EC 2.7.11.25]
- pdpk1b (122868056): 3-phosphoinositide-dependent protein kinase 1 isoform X1 [K06276; EC 2.7.11.1]
- 122868207: inhibitor of nuclear factor kappa-B kinase subunit alpha-like [K04467; EC 2.7.11.10]
- map3k14a (122868362): mitogen-activated protein kinase kinase kinase 14 isoform X1 [K04466; EC 2.7.11.25]
- 122868367: apoptosis regulator BAX-like [K02159]
- ctsba (122868696): cathepsin B isoform X1 [K01363; EC 3.4.22.1]
- ern1 (122868707): serine/threonine-protein kinase/endoribonuclease IRE1 [K08852; EC 2.7.11.1, 3.1.26.-]
- 122868779: perforin 1 [K07818]
- 122868780: perforin 1 [K07818]
- prf1.3 (122868986): perforin-1.3 [K07818]
- 122869241: LOW QUALITY PROTEIN: inositol 1,4,5-trisphosphate receptor type 1-like [K04958]
- badb (122869670): BCL2 associated agonist of cell death b [K02158]
- capn1 (122869720): calpain-1 catalytic subunit [K01367; EC 3.4.22.52]
- tp53 (122870059): cellular tumor antigen p53 [K04451]
- 122870088: phosphatidylinositol-4,5-bisphosphate 3-kinase catalytic subunit alpha/beta/delta [K00922; EC 2.7.1.153]
- rela (122870615): transcription factor p65 isoform X1 [K04735]
- apaf1 (122871400): apoptotic protease-activating factor 1 isoform X1 [K02084]
- atf4a (122871634): cyclic AMP-dependent transcription factor ATF-4 [K04374]
- 122871760: tubulin alpha-4A chain-like [K07374]
- 122871820: tubulin alpha-1A chain-like [K07374]
- 122871822: tubulin alpha-1D chain-like [K07374]
- 122872438: perforin 1 [K07818]
- lmnl3 (122872823): lamin L3 isoform X1 [K07611]
- capn8 (122872848): calpain-8 isoform X1 [K03853; EC 3.4.22.53]
- 122872850: calpain-2 [K03853; EC 3.4.22.53]
- 122872851: calpain-1 [K01367; EC 3.4.22.52]
- akt3b (122873144): RAC-gamma serine/threonine-protein kinase [K04456; EC 2.7.11.1]
- 122873225: caspase 6 [K04396; EC 3.4.22.59]
- 122873363: perforin 1 [K07818]
- 122873364: perforin 1 [K07818]
- casp3a (122873701): caspase-3a [K02187; EC 3.4.22.56]
- ern2 (122874053): serine/threonine-protein kinase/endoribonuclease IRE1 isoform X1 [K08852; EC 2.7.11.1, 3.1.26.-]
- actb1 (122874135): actin, cytoplasmic 1 isoform X1 [K05692]
- ctsh (122874366): pro-cathepsin H [K01366; EC 3.4.22.16]
- kras (122874834): GTPase KRas isoform X1 [K07827]
- bida (122874918): BH3 interacting domain death agonist [K04726]
- 122875107: GTPase HRas [K02833]
- map2k1 (122875138): dual specificity mitogen-activated protein kinase kinase 1 [K04368; EC 2.7.12.2]
- pidd1 (122875423): p53-induced death domain-containing protein 1 isoform X1 [K10130]
- itpr2 (122875567): inositol 1,4,5-trisphosphate receptor type 2 isoform X1 [K04959]
- tradd (122875669): tumor necrosis factor receptor type 1-associated DEATH domain protein [K03171]
- ikbkb (122875692): inhibitor of nuclear factor kappa-B kinase subunit beta [K07209; EC 2.7.11.10]
- 122875992: disabled homolog 2-interacting protein [K19901]
- endog (122876028): endonuclease G, mitochondrial [K01173]
- mapk1 (122876093): mitogen-activated protein kinase 1 [K04371; EC 2.7.11.24]
- ctsla (122876100): cathepsin La [K01365; EC 3.4.22.15]
- prf1.5 (122876112): perforin 1.5 isoform X1 [K07818]
- gadd45ga (122876144): growth arrest and DNA-damage-inducible, gamma a [K04402]
- traf2a (122876306): TNF receptor-associated factor 2 isoform X1 [K03173; EC 2.3.2.27]
- hdr (122876352): hematopoietic death receptor isoform X1 [K04722]
- fadd (122876412): protein FADD [K02373]
- zgc:153993 (122876431): apoptosis regulator BAX [K02159]
- ctsd (122876586): cathepsin D [K01379; EC 3.4.23.5]
- 122876770: phosphoinositide-3-kinase regulatory subunit alpha/beta/delta [K02649]
- 122876781: actin beta/gamma 1 [K05692]
- cts12 (122877172): procathepsin L isoform X1 [K01365; EC 3.4.22.15]
- lmnb2 (122877446): lamin-B2 isoform X1 [K07611]
- map2k2a (122877476): dual specificity mitogen-activated protein kinase kinase 2a [K04369; EC 2.7.12.2]
- gadd45ab (122877489): growth arrest and DNA-damage-inducible, alpha, b [K04402]
- 122877551: cathepsin H [K01366; EC 3.4.22.16]
- pik3r3b (122877580): phosphoinositide-3-kinase, regulatory subunit 3b (gamma) isoform X1 [K02649]
- 122877856: growth arrest and DNA damage-inducible protein GADD45 beta-like [K04402]
- 122877958: granzyme B [K01353; EC 3.4.21.79]
- 122877959: granzyme B [K01353; EC 3.4.21.79]
- 122877960: granzyme B [K01353; EC 3.4.21.79]
- 122878127: phosphoinositide-3-kinase regulatory subunit alpha/beta/delta [K02649]
- 122878181: phosphatidylinositol-4,5-bisphosphate 3-kinase catalytic subunit alpha/beta/delta [K00922; EC 2.7.1.153]
- faslg (122878277): tumor necrosis factor ligand superfamily member 6 [K04389]
- jun (122878280): transcription factor AP-1 [K04448]
- atm (122878436): serine-protein kinase ATM isoform X1 [K04728; EC 2.7.11.1]
- akt2 (122878451): RAC-beta serine/threonine-protein kinase [K04456; EC 2.7.11.1]
- pik3cb (122878474): phosphatidylinositol 4,5-bisphosphate 3-kinase catalytic subunit beta isoform isoform X1 [K00922; EC 2.7.1.153]
- septin4b (122878813): septin 4b isoform X1 [K16943]
- 122879046: diablo [K10522]
- diabloa (122879315): diablo, IAP-binding mitochondrial protein a isoform X1 [K10522]
- ctsc (122879444): dipeptidyl peptidase 1 [K01275; EC 3.4.14.1]
- 122879777: caspase 3 [K02187; EC 3.4.22.56]
- ctsf (122879830): cathepsin F [K01373; EC 3.4.22.41]
- cd40lg (122879886): CD40 ligand [K04389]
- mapk9 (122880393): mitogen-activated protein kinase 9 isoform X1 [K04440; EC 2.7.11.24]
- ctso (122880623): cathepsin O [K01374; EC 3.4.22.42]
- xiap (122880699): E3 ubiquitin-protein ligase XIAP [K04725; EC 2.3.2.27]
- nfkb1 (122880708): nuclear factor NF-kappa-B p105 subunit isoform X1 [K02580]
- ntrk1 (122881515): high affinity nerve growth factor receptor isoform X1 [K03176; EC 2.7.10.1]
- 122881712: lamin A/C [K12641]
- si:ch211-1i11.3 (122881813): mitogen-activated protein kinase kinase kinase 5 isoform X1 [K04426; EC 2.7.11.25]
- casp2 (122882040): caspase-2 isoform X1 [K02186; EC 3.4.22.55]
- tnfrsf1a (122882056): tumor necrosis factor receptor superfamily member 1A isoform X1 [K03158]
- ctss2.1 (122882284): cathepsin S, ortholog2, tandem duplicate 1 [K01368; EC 3.4.22.27]
- ctsk (122882285): cathepsin K isoform X1 [K01371; EC 3.4.22.38]
- mcl1b (122882287): induced myeloid leukemia cell differentiation protein Mcl-1b isoform X1 [K02539]
- ngfa (122882429): neurotrophin-7 [K02582]
- tuba1c (122882529): tubulin alpha-1C chain [K07374]
- tuba1a (122882530): LOW QUALITY PROTEIN: tubulin alpha-1A chain [K07374]
- 122882531: tubulin alpha chain-like [K07374]
- casp9 (122882972): caspase-9 [K04399; EC 3.4.22.62]
- dffb (122882978): DNA fragmentation factor subunit beta [K02311; EC 3.-.-.-]
- birc5b (122883037): baculoviral IAP repeat-containing protein 5b [K08731]
- ikbkg (122883045): NF-kappa-B essential modulator isoform X1 [K07210]
- dffa (122883154): DNA fragmentation factor subunit alpha [K02310]
- pik3cd (122883224): phosphatidylinositol 4,5-bisphosphate 3-kinase catalytic subunit delta isoform isoform X1 [K00922; EC 2.7.1.153]
- bcl2l1 (122883257): bcl-2-like protein 1 [K04570]
- raf1a (122883572): raf-1 proto-oncogene, serine/threonine kinase a isoform X1 [K04366; EC 2.7.11.1]
- tuba5 (122883627): tubulin alpha 5 isoform X1 [K07374]
- 122883693: tubulin alpha chain [K07374]
- si:ch211-112c15.8 (122883787): tumor necrosis factor receptor superfamily member 1A [K03158]
- mapk8a (122883942): mitogen-activated protein kinase 8 isoform X1 [K04440; EC 2.7.11.24]
- 122884012: calpain-1 [K01367; EC 3.4.22.52]
- 122884013: calpain-2 [K03853; EC 3.4.22.53]
- fas (122884034): tumor necrosis factor receptor superfamily member 6 [K04390]
- 122884087: cytochrome c [K08738]
- 122884088: cytochrome c [K08738]
- bcl2l11 (122884174): bcl-2-like protein 11 isoform X1 [K16341]
- 122884588: LOW QUALITY PROTEIN: inhibitor of nuclear factor kappa-B kinase subunit alpha-like [K04467; EC 2.7.11.10]
- ngfb (122884627): nerve growth factor [K02582]
- akt3a (122884935): RAC-gamma serine/threonine-protein kinase isoform X1 [K04456; EC 2.7.11.1]
- 122885212: cytochrome c [K08738]
- 122885376: CASP8 and FADD-like apoptosis regulator [K04724]
- parp4 (122885568): protein mono-ADP-ribosyltransferase PARP4 isoform X1 [K10798; EC 2.4.2.-]
- ddit3 (122885571): DNA damage-inducible transcript 3 protein [K04452]
- casp10 (122885921): caspase-8 [K04398; EC 3.4.22.61]
- 122886112: granzyme B [K01353; EC 3.4.21.79]
- 122886126: LOW QUALITY PROTEIN: tubulin alpha chain-like [K07374]
- 122886127: tubulin alpha chain-like [K07374]
- 122886128: tubulin alpha chain-like [K07374]
- map2k2b (122886281): dual specificity mitogen-activated protein kinase kinase 2b [K04369; EC 2.7.12.2]
- parp3 (122886533): protein mono-ADP-ribosyltransferase PARP3 [K10798; EC 2.4.2.-]
- 122886592: phosphatidylinositol-4,5-bisphosphate 3-kinase catalytic subunit alpha/beta/delta [K00922; EC 2.7.1.153]
- casp8 (122886611): caspase-8 isoform X1 [K04398; EC 3.4.22.61]
- 122886613: caspase 8 [K04398; EC 3.4.22.61]
- bcl2b (122887137): apoptosis regulator Bcl-2 [K02161]
- 122887172: cathepsin X [K08568; EC 3.4.18.1]
- pik3r2 (122887224): phosphatidylinositol 3-kinase regulatory subunit beta [K02649]
- gadd45aa (122887265): growth arrest and DNA-damage-inducible, alpha, a isoform X1 [K04402]
- 122887336: bcl-2-like protein 1 [K04570]
- ripk1l (122887413): receptor-interacting serine/threonine-protein kinase 1 [K02861; EC 2.7.11.1]
- parp2 (122887478): poly [ADP-ribose] polymerase 2 [K10798, K28005; EC 2.4.2.-, 2.4.2.30]
- 122887535: phosphoinositide-3-kinase regulatory subunit alpha/beta/delta [K02649]
- 122887568: transcription factor AP-1-like isoform X1 [K04448]
- aifm1 (122887864): apoptosis-inducing factor 1, mitochondrial isoform X1 [K04727; EC 1.-.-.-]
- birc2 (122888220): baculoviral IAP repeat-containing protein 2 isoform X1 [K16060]
- 122888423: RAC-beta serine\/threonine-protein kinase-like [K04456; EC 2.7.11.1]
- septin4a (122888878): septin 4a isoform X1 [K16943]

## Compounds on the reference map, across all species
Hydrogen peroxide; Calcium cation; Sphingosine; Phosphatidylinositol-3,4,5-trisphosphate

## Related pathways
- MAPK signaling pathway; Calcium signaling pathway; p53 signaling pathway; Protein processing in endoplasmic reticulum
